N(7)-methylguanine-tRNA biosynthesis in Pedobacter jejuensis

Class: tRNA modification. Proteins placed by automatic annotation (unreviewed entries).

Member: tRNA (guanine(46)-N(7))-methyltransferase (EC 2.1.1.33). Genes: trmB (D7004_20120, A0A3N0BN01)
  guanosine(46) in tRNA + S-adenosyl-L-methionine = N(7)-methylguanosine(46) in tRNA + S-adenosyl-L-homocysteine [RHEA:42708]
